# Bacterial secretion system - Thermococcus eurythermalis
KEGG pathway teu03070
Organism: Thermococcus eurythermalis (Prokaryotes > Archaea > Methanobacteriota > Thermococcus)
Genes are placed on KEGG's reference pathway by orthology. The organism may not use every step.
Class: Environmental Information Processing > Membrane transport

Genes:
  TEU_03090: preprotein translocase subunit SecD [K03072]
  TEU_03085: preprotein translocase subunit SecF [K03074]
  TEU_05180: preprotein translocase subunit SecY [K03076]
  TEU_08820: cell division protein FtsY [K03110]
  TEU_05385: signal recognition particle [K03106; EC 3.6.5.4]
